# Solyc09g057710.2 targets

Organism: Solanum lycopersicum
Source: PlantRegMap
Method: promoter scan with the factor's binding motif, no further support

Genes with the motif in their promoter (297):
CAS1, CRCb, CYP736A1, ERF-A5, EXPB2, HYD1, IAA15, LAPA1, LNK1, LOG8, MKS1e, MPPDC1, NOR, SIP2, Solyc00g006870.1, Solyc00g007910.1, Solyc00g011170.1, Solyc00g018970.1, Solyc00g069680.1, Solyc00g090640.1, Solyc00g123240.1, Solyc00g126420.1, Solyc00g127540.1, Solyc00g135050.1, Solyc00g147570.2,
Solyc00g167290.1, Solyc00g201460.1, Solyc00g206460.1, Solyc00g311230.2, Solyc01g005720.2, Solyc01g008010.2, Solyc01g008190.2, Solyc01g009440.1, Solyc01g010410.2, Solyc01g011170.1, Solyc01g014010.1, Solyc01g014190.1, Solyc01g015090.1, Solyc01g016530.1, Solyc01g017730.1, Solyc01g020310.1, Solyc01g044420.2, Solyc01g056200.1, Solyc01g056450.1, Solyc01g057030.1, Solyc01g057250.1, Solyc01g057590.1, Solyc01g058600.1, Solyc01g086880.1, Solyc01g087630.1,
Solyc01g090210.2, Solyc01g090330.1, Solyc01g094550.2, Solyc01g096900.2, Solyc01g097510.2, Solyc01g098280.2, Solyc01g099010.2, Solyc01g099660.2, Solyc01g100700.2, Solyc01g104430.1, Solyc01g105350.1, Solyc01g107500.2, Solyc01g107510.2, Solyc01g107840.2, Solyc01g107850.2, Solyc02g005210.2, Solyc02g021010.1, Solyc02g021670.1, Solyc02g023980.2, Solyc02g030170.2, Solyc02g032000.1, Solyc02g032310.1, Solyc02g067360.2, Solyc02g070850.1, Solyc02g070910.1,
Solyc02g071040.2, Solyc02g071840.1, Solyc02g071870.2, Solyc02g078650.2, Solyc02g079270.2, Solyc02g080280.1, Solyc02g080290.2, Solyc02g085010.1, Solyc02g085530.1, Solyc02g085760.2, Solyc02g088660.2, Solyc02g089780.2, Solyc02g090530.2, Solyc02g091170.2, Solyc02g093970.2, Solyc03g007140.2, Solyc03g007550.2, Solyc03g013070.1, Solyc03g025700.1, Solyc03g031530.2, Solyc03g033510.2, Solyc03g034360.2, Solyc03g044410.1, Solyc03g044470.2, Solyc03g051920.2,
Solyc03g058660.1, Solyc03g063690.1, Solyc03g071770.1, Solyc03g078090.2, Solyc03g083800.1, Solyc03g095630.1, Solyc03g095830.1, Solyc03g096790.2, Solyc03g096960.2, Solyc03g097380.2, Solyc03g111260.2, Solyc03g115950.2, Solyc03g117120.2, Solyc03g119300.2, Solyc04g008560.2, Solyc04g014540.1, Solyc04g025140.1, Solyc04g039950.2, Solyc04g045480.2, Solyc04g049370.1, Solyc04g051090.1, Solyc04g054570.1, Solyc04g055160.2, Solyc04g058130.2, Solyc04g071920.1,
Solyc04g072010.2, Solyc04g072210.2, Solyc04g072310.2, Solyc04g074090.2, Solyc04g074200.1, Solyc04g076510.2, Solyc04g077590.2, Solyc04g077650.2, Solyc04g078670.2, Solyc04g080080.2, Solyc04g081980.2, Solyc04g082810.2, Solyc05g006240.2, Solyc05g006320.2, Solyc05g006520.2, Solyc05g012340.2, Solyc05g014020.1, Solyc05g015230.1, Solyc05g015660.1, Solyc05g016410.2, Solyc05g016610.1, Solyc05g018320.2, Solyc05g021400.1, Solyc05g026100.1, Solyc05g026500.1,
Solyc05g041640.1, Solyc05g041850.1, Solyc05g042140.1, Solyc05g044440.1, Solyc05g046040.1, Solyc05g047500.1, Solyc05g051950.1, Solyc05g052640.2, Solyc05g052650.2, Solyc05g052800.2, Solyc05g052890.2, Solyc05g056550.2, Solyc06g006020.1, Solyc06g008080.1, Solyc06g009120.2, Solyc06g009180.1, Solyc06g019120.1, Solyc06g036780.2, Solyc06g050390.1, Solyc06g050670.1, Solyc06g050700.2, Solyc06g050740.1, Solyc06g051540.2, Solyc06g061140.2, Solyc06g061150.2,
Solyc06g066100.2, Solyc06g066770.1, Solyc06g071040.2, Solyc06g071070.1, Solyc06g071820.2, Solyc06g072400.1, Solyc06g073500.2, Solyc06g074170.2, Solyc06g083040.2, Solyc07g009200.1, Solyc07g009210.1, Solyc07g017970.1, Solyc07g018110.1, Solyc07g018190.2, Solyc07g019470.1, Solyc07g039190.2, Solyc07g041100.1, Solyc07g041840.1, Solyc07g042380.2, Solyc07g042430.1, Solyc07g042800.2, Solyc07g043700.1, Solyc07g044840.2, Solyc07g044960.1, Solyc07g052280.1,
Solyc07g054010.1, Solyc07g054330.2, Solyc07g056480.2, Solyc07g062880.2, Solyc07g063190.2, Solyc07g063800.1, Solyc07g064260.2, Solyc07g065230.1, Solyc08g005370.1, Solyc08g007020.1, Solyc08g008060.1, Solyc08g013740.2, Solyc08g014210.1, Solyc08g023630.2, Solyc08g036660.2, Solyc08g044310.1, Solyc08g044410.1, Solyc08g066250.2, Solyc08g066760.2, Solyc08g067530.1, Solyc08g075610.1, Solyc08g076130.2, Solyc08g077420.2, Solyc08g079010.1, Solyc08g080730.2,
Solyc08g081250.2, Solyc08g081730.2, Solyc08g082460.2, Solyc08g082830.2, Solyc09g008430.2, Solyc09g008840.2, Solyc09g014500.2, Solyc09g018520.1, Solyc09g018930.1, Solyc09g020160.1, Solyc09g020190.2, Solyc09g055290.1, Solyc09g056500.1, Solyc09g059680.1, Solyc09g061320.2, Solyc09g063070.2, Solyc09g091970.2, Solyc09g097960.2, Solyc10g006670.1, Solyc10g007760.2, Solyc10g011960.1, Solyc10g018330.1, Solyc10g024300.1, Solyc10g036810.1, Solyc10g044460.1,
Solyc10g045490.1, Solyc10g047300.1, Solyc10g047760.1, Solyc10g049640.1, Solyc10g050880.1, Solyc10g062210.1, Solyc10g062300.1, Solyc10g074950.1, Solyc10g078750.1, Solyc10g078930.1, Solyc10g079660.1, Solyc10g079840.1, Solyc10g080480.1, Solyc10g082010.1, Solyc10g083360.1, Solyc10g084880.2, Solyc11g006630.1, Solyc11g007750.1, Solyc11g008290.1, Solyc11g011010.1, Solyc11g012180.1, Solyc11g013010.1, Solyc11g013520.1, Solyc11g017160.1, Solyc11g027690.1,
Solyc11g027750.1, Solyc11g042850.1, Solyc11g064760.1, Solyc11g065140.1, Solyc11g066210.1, Solyc11g069570.1, Solyc11g071630.1, Solyc12g005680.1, Solyc12g007040.1, Solyc12g007200.1, Solyc12g008680.1, Solyc12g017290.1, Solyc12g017460.1, Solyc12g017910.1, Solyc12g037980.1, Solyc12g042810.1, Solyc12g044920.1, Solyc12g049640.1, Solyc12g056820.1, Solyc12g089220.1, TPS17, yfe37
